Organism: Brassica napus
Source: MapMan bin assignment (PLAZA 5.0)

Genes assigned to this bin (5):
A02p00960, A10p26390, C02p04990, C02p05180, C09p65530

MapMan bin: Protein modification > acetylation > N-terminal acetylase (NatE)
Identifier: 18.2.5
Parent bin: Protein modification > acetylation
